A KEGG organism pathway
Organism: Bordetella sp. H567 (Prokaryotes > Bacteria > Betaproteobacteria > Bordetella)
The steps and any description are KEGG's general ones. This genome's genes are matched to them by orthology.

[Reactions]
L-Tyrosine => L-Tyrosyl-tRNA(Tyr). ATP + L-Tyrosine + tRNA(Tyr) <=> AMP + Diphosphate + L-Tyrosyl-tRNA(Tyr) (R02918, EC 6.1.1.1). Catalysed by tyrosyl-tRNA synthetase: AKI39_03005.
L-Alanine => L-Alanyl-tRNA. ATP + L-Alanine + tRNA(Ala) <=> AMP + Diphosphate + L-Alanyl-tRNA (R03038, EC 6.1.1.7). Catalysed by alanyl-tRNA synthetase: AKI39_08515.
L-Arginine => L-Arginyl-tRNA(Arg). ATP + L-Arginine + tRNA(Arg) <=> AMP + Diphosphate + L-Arginyl-tRNA(Arg) (R03646, EC 6.1.1.19). Catalysed by arginyl-tRNA synthetase: argS (AKI39_00810).
L-Asparaginyl-tRNA(Asn) => L-Aspartyl-tRNA(Asn). L-Asparaginyl-tRNA(Asn) + L-Glutamate + Orthophosphate + ADP <=> L-Aspartyl-tRNA(Asn) + L-Glutamine + ATP + H2O (R04212, EC 6.3.5.6). Catalysed by aspartyl-tRNA(Asn)/glutamyl-tRNA(Gln) amidotransferase subunit A: AKI39_05035, AKI39_14125, AKI39_16855, AKI39_22125; aspartyl-tRNA(Asn)/glutamyl-tRNA(Gln) amidotransferase subunit B: gatB (AKI39_22130); aspartyl-tRNA(Asn)/glutamyl-tRNA(Gln) amidotransferase subunit C: AKI39_22120.
L-Cysteine => L-Cysteinyl-tRNA(Cys). ATP + L-Cysteine + tRNA(Cys) <=> AMP + Diphosphate + L-Cysteinyl-tRNA(Cys) (R03650, EC 6.1.1.16). Catalysed by cysteinyl-tRNA synthetase: AKI39_06995.
L-Glutamine => Glutaminyl-tRNA. ATP + L-Glutamine + tRNA(Gln) <=> AMP + Diphosphate + Glutaminyl-tRNA (R03652, EC 6.1.1.18). Catalysed by glutaminyl-tRNA synthetase: AKI39_04775.
Glutaminyl-tRNA => L-Glutamyl-tRNA(Gln). Glutaminyl-tRNA + L-Glutamate + Orthophosphate + ADP <=> L-Glutamyl-tRNA(Gln) + L-Glutamine + ATP + H2O (R03905, EC 6.3.5.7). Catalysed by aspartyl-tRNA(Asn)/glutamyl-tRNA(Gln) amidotransferase subunit A: AKI39_05035, AKI39_14125, AKI39_16855, AKI39_22125; aspartyl-tRNA(Asn)/glutamyl-tRNA(Gln) amidotransferase subunit B: gatB; aspartyl-tRNA(Asn)/glutamyl-tRNA(Gln) amidotransferase subunit C: AKI39_22120.
Glycine => Glycyl-tRNA(Gly). ATP + Glycine + tRNA(Gly) <=> AMP + Diphosphate + Glycyl-tRNA(Gly) (R03654, EC 6.1.1.14). Catalysed by glycyl-tRNA synthetase alpha chain: AKI39_05840; glycyl-tRNA synthetase beta chain: AKI39_05835.
L-Histidine => L-Histidyl-tRNA(His). ATP + L-Histidine + tRNA(His) <=> AMP + Diphosphate + L-Histidyl-tRNA(His) (R03655, EC 6.1.1.21). Catalysed by histidyl-tRNA synthetase: AKI39_08565.
L-Isoleucine => L-Isoleucyl-tRNA(Ile). ATP + L-Isoleucine + tRNA(Ile) <=> AMP + Diphosphate + L-Isoleucyl-tRNA(Ile) (R03656, EC 6.1.1.5). Catalysed by isoleucyl-tRNA synthetase: AKI39_15505.
L-Leucine => L-Leucyl-tRNA. ATP + L-Leucine + tRNA(Leu) <=> AMP + Diphosphate + L-Leucyl-tRNA (R03657, EC 6.1.1.4). Catalysed by leucyl-tRNA synthetase: leuS (AKI39_08065).
L-Lysine => L-Lysyl-tRNA. ATP + L-Lysine + tRNA(Lys) <=> AMP + Diphosphate + L-Lysyl-tRNA (R03658, EC 6.1.1.6). Catalysed by lysyl-tRNA synthetase, class II: AKI39_15345.
L-Methionine => L-Methionyl-tRNA. ATP + L-Methionine + tRNA(Met) <=> AMP + Diphosphate + L-Methionyl-tRNA (R03659, EC 6.1.1.10). Catalysed by methionyl-tRNA synthetase: metG (AKI39_02185).
L-Methionyl-tRNA + 10-Formyltetrahydrofolate <=> Tetrahydrofolate + N-Formylmethionyl-tRNA (R03940, EC 2.1.2.9). Catalysed by methionyl-tRNA formyltransferase: AKI39_23130.
L-Phenylalanine => L-Phenylalanyl-tRNA(Phe). ATP + L-Phenylalanine + tRNA(Phe) <=> AMP + Diphosphate + L-Phenylalanyl-tRNA(Phe) (R03660, EC 6.1.1.20). Catalysed by phenylalanyl-tRNA synthetase alpha chain: AKI39_09290; phenylalanyl-tRNA synthetase beta chain: AKI39_09295.
L-Proline => L-Prolyl-tRNA(Pro). ATP + L-Proline + tRNA(Pro) <=> AMP + Diphosphate + L-Prolyl-tRNA(Pro) (R03661, EC 6.1.1.15). Catalysed by prolyl-tRNA synthetase: AKI39_19835.
L-Serine => L-Seryl-tRNA(Ser). ATP + L-Serine + tRNA(Ser) <=> AMP + Diphosphate + L-Seryl-tRNA(Ser) (R03662, EC 6.1.1.11). Catalysed by seryl-tRNA synthetase: AKI39_18770.
L-Threonine => L-Threonyl-tRNA(Thr). ATP + L-Threonine + tRNA(Thr) <=> AMP + Diphosphate + L-Threonyl-tRNA(Thr) (R03663, EC 6.1.1.3). Catalysed by threonyl-tRNA synthetase: AKI39_09125.
L-Tryptophan => L-Tryptophanyl-tRNA(Trp). ATP + L-Tryptophan + tRNA(Trp) <=> AMP + Diphosphate + L-Tryptophanyl-tRNA(Trp) (R03664, EC 6.1.1.2). Catalysed by tryptophanyl-tRNA synthetase: AKI39_17460.
L-Valine => L-Valyl-tRNA(Val). ATP + L-Valine + tRNA(Val) <=> AMP + Diphosphate + L-Valyl-tRNA(Val) (R03665, EC 6.1.1.9). Catalysed by valyl-tRNA synthetase: AKI39_08540.
L-Aspartate => L-Aspartyl-tRNA(Asp). tRNA(Asp) + L-Aspartate + ATP <=> L-Aspartyl-tRNA(Asp) + Diphosphate + AMP (R05577, EC 6.1.1.12). Catalysed by aspartyl-tRNA synthetase: AKI39_23725.
L-Glutamate => L-Glutamyl-tRNA(Glu). tRNA(Glu) + L-Glutamate + ATP <=> L-Glutamyl-tRNA(Glu) + Diphosphate + AMP (R05578, EC 6.1.1.17). Catalysed by glutamyl-tRNA synthetase: AKI39_02915.
L-Serine => L-Seryl-tRNA(Sec). ATP + L-Serine + tRNA(Sec) <=> AMP + Diphosphate + L-Seryl-tRNA(Sec) (R08218, EC 6.1.1.11). Catalysed by seryl-tRNA synthetase: AKI39_18770.
L-Seryl-tRNA(Sec) => L-Selenocysteinyl-tRNA(Sec). L-Seryl-tRNA(Sec) + Selenophosphoric acid <=> L-Selenocysteinyl-tRNA(Sec) + Orthophosphate (R08219, EC 2.9.1.1). Catalysed by L-seryl-tRNA(Ser) seleniumtransferase: AKI39_17720.

[Other genes on the map]
AKI39_04115: tRNA-Ala [K14218]
AKI39_10140: tRNA-Ala [K14218]
AKI39_16150: tRNA-Ala [K14218]
AKI39_17630: tRNA-Ala [K14218]
AKI39_19730: tRNA-Ala [K14218]
AKI39_05950: tRNA-Arg [K14219]
AKI39_06370: tRNA-Arg [K14219]
AKI39_07220: tRNA-Arg [K14219]
AKI39_22275: tRNA-Arg [K14219]
AKI39_16845: tRNA-Asn [K14220]
AKI39_04105: tRNA-Asp [K14221]
AKI39_05030: tRNA-Cys [K14222]
AKI39_02405: tRNA-Gln [K14223]
AKI39_04110: tRNA-Glu [K14224]
AKI39_01965: tRNA-Gly [K14225]
AKI39_05510: tRNA-Gly [K14225]
AKI39_05665: tRNA-Gly [K14225]
AKI39_24570: tRNA-Gly [K14225]
AKI39_06565: tRNA-His [K14226]
AKI39_16155: tRNA-Ile [K14227]
AKI39_17635: tRNA-Ile [K14227]
AKI39_19735: tRNA-Ile [K14227]
AKI39_01895: tRNA-Leu [K14228]
AKI39_15445: tRNA-Leu [K14228]
AKI39_15820: tRNA-Leu [K14228]
AKI39_15825: tRNA-Leu [K14228]
AKI39_18290: tRNA-Leu [K14228]
AKI39_18395: tRNA-Leu [K14228]
AKI39_19235: tRNA-Lys [K14229]
AKI39_19485: tRNA-Lys [K14229]
AKI39_08640: tRNA-Met [K14230]
AKI39_15920: tRNA-Met [K14230]
AKI39_16745: tRNA-Met [K14230]
AKI39_22735: tRNA-Phe [K14231]
AKI39_01575: tRNA-Pro [K14232]
AKI39_06135: tRNA-Pro [K14232]
AKI39_09310: tRNA-Pro [K14232]
AKI39_03090: tRNA-Ser [K14233]
AKI39_07020: tRNA-Ser [K14233]
AKI39_18515: tRNA-Ser [K14233]
AKI39_00675: tRNA-Thr [K14234]
AKI39_16870: tRNA-Thr [K14234]
AKI39_24565: tRNA-Thr [K14234]
AKI39_24555: tRNA-Trp [K14235]
AKI39_24575: tRNA-Tyr [K14236]
AKI39_03545: tRNA-Val [K14237]
AKI39_09095: tRNA-Val [K14237]
AKI39_15790: tRNA-Val [K14237]
AKI39_17740: tRNA-Sec [K14238]

This pathway is Aminoacyl-tRNA biosynthesis - Bordetella sp. H567.
KEGG pathway boh00970
Class: Genetic Information Processing > Translation
